Riboflavin biosynthesis in Allochromatium humboldtianum

Class: Cofactor biosynthesis. Proteins placed by automatic annotation (unreviewed entries).

Sub-pathway: 2-hydroxy-3-oxobutyl phosphate from D-ribulose 5-phosphate
Step 1 of 1: 3,4-dihydroxy-2-butanone-4-phosphate synthase (EC 4.1.99.12). Genes: ribB (HW932_04790, A0A850RHL5)
  D-ribulose 5-phosphate = (2S)-2-hydroxy-3-oxobutyl phosphate + formate + H(+) [RHEA:18457]

Sub-pathway: 5-amino-6-(D-ribitylamino)uracil from GTP
Step 2 of 4: diaminohydroxyphosphoribosylaminopyrimidine deaminase (EC 3.5.4.26); 5-amino-6-(5-phosphoribosylamino)uracil reductase (EC 1.1.1.193). Genes: ribD (HW932_04800, A0A850R706)
  2,5-diamino-6-hydroxy-4-(5-phosphoribosylamino)-pyrimidine + H2O + H(+) = 5-amino-6-(5-phospho-D-ribosylamino)uracil + NH4(+) [RHEA:21868]
  5-amino-6-(5-phospho-D-ribitylamino)uracil + NADP(+) = 5-amino-6-(5-phospho-D-ribosylamino)uracil + NADPH + H(+) [RHEA:17845]

Sub-pathway: riboflavin from 2-hydroxy-3-oxobutyl phosphate and 5-amino-6-(D-ribitylamino)uracil
Step 1 of 2: 6,7-dimethyl-8-ribityllumazine synthase (EC 2.5.1.78). Genes: ribE (HW932_04785, A0A850RBD4)
  (2S)-2-hydroxy-3-oxobutyl phosphate + 5-amino-6-(D-ribitylamino)uracil = 6,7-dimethyl-8-(1-D-ribityl)lumazine + phosphate + 2 H2O + H(+) [RHEA:26152]
